Pentose and glucuronate interconversion in Marinomonas ushuaiensis DSM 15871

Class: Carbohydrate metabolism. Proteins placed by automatic annotation (unreviewed entries).

Member: mannonate dehydratase (EC 4.2.1.8). Genes: uxuA (MUS1_15235, X7E2H3)
  D-mannonate = 2-dehydro-3-deoxy-D-gluconate + H2O [RHEA:20097]
